Valine, leucine and isoleucine degradation - Streptomyces liliifuscus
KEGG pathway slf00280
Organism: Streptomyces liliifuscus (Prokaryotes > Bacteria > Actinomycetota > Streptomyces)
Genes are placed on KEGG's reference pathway by orthology. The organism may not use every step.
Class: Metabolism > Amino acid metabolism

[Propanoyl-CoA metabolism, propanoyl-CoA => succinyl-CoA (module M00741, complete in this genome)]
(1) Propanoyl-CoA => (S)-Methylmalonyl-CoA. ATP + Propanoyl-CoA + HCO3- <=> ADP + Orthophosphate + (S)-Methylmalonyl-CoA (R01859, EC 6.4.1.3). Catalysed by acetyl-CoA/propionyl-CoA/long-chain acyl-CoA carboxylase, biotin carboxylase, biotin carboxyl carrier protein: JEQ17_17980; propionyl-CoA/long-chain acyl-CoA carboxylase carboxyl transferase subunit: JEQ17_17955; acyl-CoA carboxylase epsilon subunit: JEQ17_17960.
(2) (S)-Methylmalonyl-CoA <=> (R)-Methylmalonyl-CoA. (R)-Methylmalonyl-CoA <=> (S)-Methylmalonyl-CoA (R02765, EC 5.1.99.1). Catalysed by methylmalonyl-CoA/ethylmalonyl-CoA epimerase: mce (JEQ17_15565).
(3) (R)-Methylmalonyl-CoA <=> Succinyl-CoA (R00833, EC 5.4.99.2). Catalysed by methylmalonyl-CoA mutase: JEQ17_11190, scpA (JEQ17_11195); methylmalonyl-CoA mutase, N-terminal domain: JEQ17_40415, JEQ17_18280.

[Leucine degradation, leucine => acetoacetate + acetyl-CoA (module M00036, partly present)]
(1) L-Leucine <=> 4-Methyl-2-oxopentanoate. L-Leucine + 2-Oxoglutarate <=> 4-Methyl-2-oxopentanoate + L-Glutamate (R01090, EC 2.6.1.42). Catalysed by branched-chain amino acid aminotransferase: JEQ17_47270, JEQ17_14870, JEQ17_37985.
(2) 4-Methyl-2-oxopentanoate + Enzyme N6-(lipoyl)lysine => [Dihydrolipoyllysine-residue (2-methylpropanoyl)transferase] S-(3-methylbutanoyl)dihydrolipoyllysine. 4-Methyl-2-oxopentanoate + Thiamin diphosphate <=> 3-Methyl-1-hydroxybutyl-ThPP + CO2 (R07601, EC 1.2.4.4). Catalysed by 2-oxoisovalerate dehydrogenase E1 component subunit alpha: pdhA (JEQ17_23735), pdhA (JEQ17_23810); 2-oxoisovalerate dehydrogenase E1 component subunit beta: JEQ17_23740, JEQ17_23815. Then: 3-Methyl-1-hydroxybutyl-ThPP + Enzyme N6-(lipoyl)lysine <=> [Dihydrolipoyllysine-residue (2-methylpropanoyl)transferase] S-(3-methylbutanoyl)dihydrolipoyllysine + Thiamin diphosphate (R07602, EC 1.2.4.4). Catalysed by 2-oxoisovalerate dehydrogenase E1 component subunit alpha: pdhA; 2-oxoisovalerate dehydrogenase E1 component subunit beta: JEQ17_23740, JEQ17_23815.
(3) [Dihydrolipoyllysine-residue (2-methylpropanoyl)transferase] S-(3-methylbutanoyl)dihydrolipoyllysine => 3-Methylbutanoyl-CoA + Enzyme N6-(dihydrolipoyl)lysine. 3-Methylbutanoyl-CoA + Enzyme N6-(dihydrolipoyl)lysine <=> CoA + [Dihydrolipoyllysine-residue (2-methylpropanoyl)transferase] S-(3-methylbutanoyl)dihydrolipoyllysine (R04097, EC 2.3.1.168). Catalysed by 2-oxoisovalerate dehydrogenase E2 component (dihydrolipoyl transacylase): JEQ17_23745, JEQ17_23820.
(4) Enzyme N6-(dihydrolipoyl)lysine => Enzyme N6-(lipoyl)lysine. Enzyme N6-(dihydrolipoyl)lysine + NAD+ <=> Enzyme N6-(lipoyl)lysine + NADH + H+ (R07618, EC 1.8.1.4). Catalysed by dihydrolipoyl dehydrogenase: lpdA (JEQ17_33535).
(5) From the product of step 3: 3-Methylbutanoyl-CoA => 3-Methylcrotonyl-CoA. 3-Methylbutanoyl-CoA + FAD <=> 3-Methylcrotonyl-CoA + FADH2 (R04095, EC 1.3.8.7). Catalysed by acyl-CoA dehydrogenase: JEQ17_05425, JEQ17_36750.
(6) 3-Methylcrotonyl-CoA => 3-Methylglutaconyl-CoA. ATP + 3-Methylcrotonyl-CoA + HCO3- <=> ADP + Orthophosphate + 3-Methylglutaconyl-CoA (R04138, EC 6.4.1.4). Catalysed by 3-methylcrotonyl-CoA carboxylase alpha subunit: JEQ17_29740; 3-methylcrotonyl-CoA carboxylase beta subunit: JEQ17_29745.
(7) 3-Methylglutaconyl-CoA <=> (S)-3-Hydroxy-3-methylglutaryl-CoA. Reaction R02085. No gene is listed for this step.
(8) (S)-3-Hydroxy-3-methylglutaryl-CoA => Acetoacetate. (S)-3-Hydroxy-3-methylglutaryl-CoA <=> Acetyl-CoA + Acetoacetate (R01360, EC 4.1.3.4). Catalysed by hydroxymethylglutaryl-CoA lyase: JEQ17_29735.

[Further reactions]
- 3-Methyl-2-oxobutanoic acid + Thiamin diphosphate => 2-Methyl-1-hydroxypropyl-ThPP. 3-Methyl-2-oxobutanoic acid + Thiamin diphosphate <=> 2-Methyl-1-hydroxypropyl-ThPP + CO2 (R07599, EC 1.2.4.4). Catalysed by 2-oxoisovalerate dehydrogenase E1 component subunit alpha: pdhA; 2-oxoisovalerate dehydrogenase E1 component subunit beta: JEQ17_23740, JEQ17_23815.
- 2-Methyl-1-hydroxypropyl-ThPP + Enzyme N6-(lipoyl)lysine <=> [Dihydrolipoyllysine-residue (2-methylpropanoyl)transferase] S-(2-methylpropanoyl)dihydrolipoyllysine + Thiamin diphosphate (R07600, EC 1.2.4.4). Catalysed by 2-oxoisovalerate dehydrogenase E1 component subunit alpha: pdhA; 2-oxoisovalerate dehydrogenase E1 component subunit beta: JEQ17_23740, JEQ17_23815.
- (S)-3-Methyl-2-oxopentanoic acid + Thiamin diphosphate => 2-Methyl-1-hydroxybutyl-ThPP. (S)-3-Methyl-2-oxopentanoic acid + Thiamin diphosphate <=> 2-Methyl-1-hydroxybutyl-ThPP + CO2 (R07603, EC 1.2.4.4). Catalysed by 2-oxoisovalerate dehydrogenase E1 component subunit alpha: pdhA; 2-oxoisovalerate dehydrogenase E1 component subunit beta: JEQ17_23740, JEQ17_23815.
- Enzyme N6-(lipoyl)lysine + 2-Methyl-1-hydroxybutyl-ThPP => [Dihydrolipoyllysine-residue (2-methylpropanoyl)transferase] S-(2-methylbutanoyl)dihydrolipoyllysine + Thiamin diphosphate. 2-Methyl-1-hydroxybutyl-ThPP + Enzyme N6-(lipoyl)lysine <=> [Dihydrolipoyllysine-residue (2-methylpropanoyl)transferase] S-(2-methylbutanoyl)dihydrolipoyllysine + Thiamin diphosphate (R07604, EC 1.2.4.4). Catalysed by 2-oxoisovalerate dehydrogenase E1 component subunit alpha: pdhA; 2-oxoisovalerate dehydrogenase E1 component subunit beta: JEQ17_23740, JEQ17_23815.
- [Dihydrolipoyllysine-residue (2-methylpropanoyl)transferase] S-(2-methylbutanoyl)dihydrolipoyllysine => (S)-2-Methylbutanoyl-CoA + Enzyme N6-(dihydrolipoyl)lysine. (S)-2-Methylbutanoyl-CoA + Enzyme N6-(dihydrolipoyl)lysine <=> CoA + [Dihydrolipoyllysine-residue (2-methylpropanoyl)transferase] S-(2-methylbutanoyl)dihydrolipoyllysine (R03174, EC 2.3.1.168). Catalysed by 2-oxoisovalerate dehydrogenase E2 component (dihydrolipoyl transacylase): JEQ17_23745, JEQ17_23820.
- (S)-2-Methylbutanoyl-CoA => 2-Methylbut-2-enoyl-CoA. (S)-2-Methylbutanoyl-CoA + Acceptor <=> 2-Methylbut-2-enoyl-CoA + Reduced acceptor (R03172, EC 1.3.8.5, 1.3.8.7). Catalysed by acyl-CoA dehydrogenase: JEQ17_05425, JEQ17_36750; short-chain 2-methylacyl-CoA dehydrogenase: JEQ17_29730.
- 2-Methylbut-2-enoyl-CoA => (2S,3S)-3-Hydroxy-2-methylbutanoyl-CoA. (2S,3S)-3-Hydroxy-2-methylbutanoyl-CoA <=> 2-Methylbut-2-enoyl-CoA + H2O (R04204, EC 4.2.1.17). Catalysed by enoyl-CoA hydratase: JEQ17_15230; 3-hydroxyacyl-CoA dehydrogenase / enoyl-CoA hydratase / 3-hydroxybutyryl-CoA epimerase: JEQ17_08880.
- (2S,3S)-3-Hydroxy-2-methylbutanoyl-CoA <=> 2-Methylacetoacetyl-CoA. (2S,3S)-3-Hydroxy-2-methylbutanoyl-CoA + NAD+ <=> 2-Methylacetoacetyl-CoA + NADH + H+ (R04203, EC 1.1.1.35). Catalysed by 3-hydroxyacyl-CoA dehydrogenase / enoyl-CoA hydratase / 3-hydroxybutyryl-CoA epimerase: JEQ17_08880.
- 2-Methylacetoacetyl-CoA => Propanoyl-CoA + Acetyl-CoA. Propanoyl-CoA + Acetyl-CoA <=> CoA + 2-Methylacetoacetyl-CoA (R00927, EC 2.3.1.16). Catalysed by acetyl-CoA acyltransferase: JEQ17_39230, JEQ17_12645, JEQ17_32500.
- Acetyl-CoA <=> Acetoacetyl-CoA. 2 Acetyl-CoA <=> CoA + Acetoacetyl-CoA (R00238, EC 2.3.1.16, 2.3.1.9). Catalysed by acetyl-CoA C-acetyltransferase: JEQ17_44315, JEQ17_03830, JEQ17_03840, JEQ17_08885, JEQ17_15560, JEQ17_19215, JEQ17_26815, JEQ17_32330, JEQ17_34405; acetyl-CoA acyltransferase: JEQ17_39230, JEQ17_12645, JEQ17_32500.
- [Dihydrolipoyllysine-residue (2-methylpropanoyl)transferase] S-(2-methylpropanoyl)dihydrolipoyllysine => 2-Methylpropanoyl-CoA + Enzyme N6-(dihydrolipoyl)lysine. 2-Methylpropanoyl-CoA + Enzyme N6-(dihydrolipoyl)lysine <=> CoA + [Dihydrolipoyllysine-residue (2-methylpropanoyl)transferase] S-(2-methylpropanoyl)dihydrolipoyllysine (R02662, EC 2.3.1.168). Catalysed by 2-oxoisovalerate dehydrogenase E2 component (dihydrolipoyl transacylase): JEQ17_23745, JEQ17_23820.
- 2-Methylpropanoyl-CoA => 2-Methylprop-2-enoyl-CoA. 2-Methylpropanoyl-CoA + Acceptor <=> 2-Methylprop-2-enoyl-CoA + Reduced acceptor (R02661, EC 1.3.8.5, 1.3.8.7). Catalysed by acyl-CoA dehydrogenase: JEQ17_05425, JEQ17_36750; short-chain 2-methylacyl-CoA dehydrogenase: JEQ17_29730.
- 2-Methylprop-2-enoyl-CoA => (S)-3-Hydroxyisobutyryl-CoA. 2-Methylprop-2-enoyl-CoA + H2O <=> (S)-3-Hydroxyisobutyryl-CoA (R04224, EC 4.2.1.17). Catalysed by enoyl-CoA hydratase: JEQ17_15230; 3-hydroxyacyl-CoA dehydrogenase / enoyl-CoA hydratase / 3-hydroxybutyryl-CoA epimerase: JEQ17_08880.
- (S)-3-Hydroxyisobutyrate <=> (S)-Methylmalonate semialdehyde. (S)-3-Hydroxyisobutyrate + NAD+ <=> (S)-Methylmalonate semialdehyde + NADH + H+ (R05066, EC 1.1.1.31). Catalysed by 3-hydroxyisobutyrate dehydrogenase: JEQ17_42290, JEQ17_43585.
- (S)-Methylmalonate semialdehyde => Methylmalonate. (S)-Methylmalonate semialdehyde + NAD+ + H2O <=> Methylmalonate + NADH + H+ (R03869, EC 1.2.1.3). Catalysed by aldehyde dehydrogenase (NAD+): JEQ17_44625, JEQ17_04005, JEQ17_18085, JEQ17_25940, JEQ17_32400, JEQ17_36645.
- Methylmalonate => (R)-Methylmalonyl-CoA. Methylmalonate + CoA + ATP <=> (R)-Methylmalonyl-CoA + AMP + Diphosphate (R03383, EC 6.2.1.-). Catalysed by malonyl-CoA/methylmalonyl-CoA synthetase: JEQ17_31745.
- 3-Methylcrotonyl-CoA <=> 3-Hydroxyisovaleryl-CoA. 3-Hydroxyisovaleryl-CoA <=> 3-Methylcrotonyl-CoA + H2O (R04137, EC 4.2.1.17). Catalysed by enoyl-CoA hydratase: JEQ17_15230; 3-hydroxyacyl-CoA dehydrogenase / enoyl-CoA hydratase / 3-hydroxybutyryl-CoA epimerase: JEQ17_08880.
- Acetoacetate <=> Acetoacetyl-CoA. Succinyl-CoA + Acetoacetate <=> Succinate + Acetoacetyl-CoA (R00410, EC 2.8.3.5). Catalysed by 3-oxoacid CoA-transferase subunit A: JEQ17_02060, JEQ17_09025; 3-oxoacid CoA-transferase subunit B: JEQ17_02055, JEQ17_09030.
- Acetoacetate => Acetoacetyl-CoA. ATP + Acetoacetate + CoA <=> AMP + Diphosphate + Acetoacetyl-CoA (R01357, EC 6.2.1.16). Catalysed by acetoacetyl-CoA synthetase: JEQ17_38920, JEQ17_11260.
- L-Valine <=> 3-Methyl-2-oxobutanoic acid. L-Valine + 2-Oxoglutarate <=> 3-Methyl-2-oxobutanoic acid + L-Glutamate (R01214, EC 2.6.1.42). Catalysed by branched-chain amino acid aminotransferase: JEQ17_47270, JEQ17_14870, JEQ17_37985.
- L-Valine <=> 3-Methyl-2-oxobutanoic acid. L-Valine + H2O + NAD+ <=> 3-Methyl-2-oxobutanoic acid + Ammonia + NADH + H+ (R01434, EC 1.4.1.23). Catalysed by valine dehydrogenase (NAD+): JEQ17_22180.
- 2-Methyl-3-oxopropanoate => Propanoyl-CoA. 2-Methyl-3-oxopropanoate + CoA + NAD+ <=> Propanoyl-CoA + CO2 + NADH + H+ (R00922, EC 1.2.1.27). Catalysed by malonate-semialdehyde dehydrogenase (acetylating) / methylmalonate-semialdehyde dehydrogenase: JEQ17_39315, JEQ17_04965, mmsA (JEQ17_30055).
- L-Isoleucine <=> (S)-3-Methyl-2-oxopentanoic acid. L-Isoleucine + 2-Oxoglutarate <=> (S)-3-Methyl-2-oxopentanoic acid + L-Glutamate (R02199, EC 2.6.1.42). Catalysed by branched-chain amino acid aminotransferase: JEQ17_47270, JEQ17_14870, JEQ17_37985.
- L-3-Aminoisobutanoate <=> (S)-Methylmalonate semialdehyde. L-3-Aminoisobutanoate + 2-Oxoglutarate <=> (S)-Methylmalonate semialdehyde + L-Glutamate (R04188, EC 2.6.1.22). Catalysed by 4-aminobutyrate aminotransferase / (S)-3-amino-2-methylpropionate transaminase / 5-aminovalerate transaminase: gabT (JEQ17_14065).

[Modules complete in this genome]
- Propanoyl-CoA metabolism, propanoyl-CoA => succinyl-CoA (M00741)
